Glycogen biosynthesis in Methylocella silvestris BL2

Class: Glycan biosynthesis. Proteins placed by automatic annotation (unreviewed entries).

Member: glucose-1-phosphate adenylyltransferase (EC 2.7.7.27). Genes: glgC (Msil_0214, B8EN60)
  alpha-D-glucose 1-phosphate + ATP + H(+) = ADP-alpha-D-glucose + diphosphate [RHEA:12120]
Other members. Genes: glgB (Msil_0215, B8EN61)
